Pathway: Glycosaminoglycan biosynthesis - chondroitin sulfate / dermatan sulfate - Helobdella robusta
KEGG pathway hro00532
Organism: Helobdella robusta (Eukaryotes > Animals > other Protostomes > Annelids)
Genes are placed on KEGG's reference pathway by orthology. The organism may not use every step.
Class: Metabolism > Glycan biosynthesis and metabolism

Glycosaminoglycans (GAGs) are linear polysaccharide chains consisting of repeating disaccharide units and form proteglycans by covalently attaching to their core proteins. Chondroitin sulfate (CS) is a glycosaminoglycan with the disaccharide unit of beta-D-galactosamine (GalNAc) and beta-D-glucuronic acid (GlcA), and often modified with ester-linked sulfate at certain positions. Dermatan sulfate (DS) is a modified form of CS, in which a portion of D-glucuronate residues is epimerized to L-iduronates (IdoA). CS and DS are linked to serine residues in core proteins via a linkage tetrasaccharide formed by the transfer of xylose and three more residues. The assembly process of CS is initiated by transferring GalNAc residue to the linkage tetrasaccharide. The polymerization is catalyzed by bifunctional enzymes (chondroitin synthases) possessing both beta 1,3 glucuronosyltransferase and beta 1,4 N-acetylgalactosaminyltransferase activities. Chondroitin polymerization also requires the action of the chondroitin polymerizing factor. There are various O-sulfation patterns in CS and DS, where 4-O sulfation and 6-O sulfation of GalNAc and 2-O-sulfation of the uronic acids (GlcA / IdoA) are mainly found.

Glycosaminoglycan biosynthesis, linkage tetrasaccharide (module M00057, partly present):
(1) [Protein]-L-serine => (Xyl)1 (Ser)1. UDP-D-xylose + [Protein]-L-serine <=> UDP + G00154 (R05925, EC 2.4.2.26). Catalysed by protein xylosyltransferase: HELRODRAFT_159777.
(2) (Xyl)1 (Ser)1 => (Gal)1 (Xyl)1 (Ser)1. UDP-D-galactose + G00154 <=> UDP + G00155 (R05926, EC 2.4.1.133). Catalysed by xylosylprotein 4-beta-galactosyltransferase: HELRODRAFT_133632.
(3) (Gal)1 (Xyl)1 (Ser)1 => (Gal)2 (Xyl)1 (Ser)1. UDP-D-galactose + G00155 <=> UDP + G00156 (R05927, EC 2.4.1.134). Catalysed by galactosylxylosylprotein 3-beta-galactosyltransferase: HELRODRAFT_169080.
(4) (Gal)2 (Xyl)1 (Ser)1 => (Gal)2 (GlcA)1 (Xyl)1 (Ser)1. Reaction R05928. No gene is listed for this step.
